Pathway: Polycomb repressive complex - Malurus melanocephalus (red-backed fairy wren)
KEGG pathway mmea03083
Organism: Malurus melanocephalus (red-backed fairy wren) (Eukaryotes > Animals > Birds > Passeriformes)
Derived from the reference map by orthology, which does not show that the pathway is active here.
Class: Genetic Information Processing > Chromosome

## Genes
* EZH1 (130581428): histone-lysine N-methyltransferase EZH1 [K17451; EC 2.1.1.356]
* EZH2 (130584536): histone-lysine N-methyltransferase EZH2 isoform X1 [K11430; EC 2.1.1.356]
* EED (130572386): polycomb protein EED isoform X1 [K11462]
* SUZ12 (130575139): polycomb protein SUZ12 [K11463]
* RBBP4 (130585636): histone-binding protein RBBP4 isoform X1 [K10752]
* RBBP7 (130578776): histone-binding protein RBBP7 [K11659]
* MTF2 (130578105): metal-response element-binding transcription factor 2 isoform X1 [K11485]
* PHF19 (130577530): PHD finger protein 19 isoform X1 [K11486]
* EPOP (130585720): elongin BC and Polycomb repressive complex 2-associated protein [K26259]
* LCOR (130581937): ligand-dependent corepressor [K26260]
* AEBP2 (130575567): zinc finger protein AEBP2 [K17452]
* JARID2 (130573121): protein Jumonji [K11478]
* BAP1 (130578583): ubiquitin carboxyl-terminal hydrolase BAP1 isoform X1 [K08588; EC 3.4.19.12]
* ASXL3 (130572961): putative Polycomb group protein ASXL3 [K11471]
* ASXL1 (130573532): polycomb group protein ASXL1 [K11471]
* OGT (130577324): UDP-N-acetylglucosamine--peptide N-acetylglucosaminyltransferase 110 kDa subunit isoform X1 [K09667; EC 2.4.1.255]
* YY1 (130580273): transcriptional repressor protein YY1 [K09201]
* MBD5 (130584966): methyl-CpG-binding domain protein 5 [K23219]
* FOXK1 (130575722): forkhead box protein K1 [K09404]
* FOXK2 (130578164): forkhead box protein K2 [K09404]
* RNF2 (130582070): E3 ubiquitin-protein ligase RING2 isoform X1 [K10695; EC 2.3.2.27]
* PCGF2 (130585718): polycomb group RING finger protein 2 [K11460]
* BMI1 (130584000): polycomb complex protein BMI-1 isoform X1 [K11459]
* CBX2 (130585624): chromobox protein homolog 2 [K11451]
* CBX4 (130585626): E3 SUMO-protein ligase CBX4 [K11452; EC 2.3.2.-]
* CBX6 (130587608): chromobox protein homolog 6 isoform X1 [K11453]
* CBX7 (130587635): chromobox protein homolog 7 isoform X1 [K11454]
* CBX8 (130585627): chromobox protein homolog 8 isoform X1 [K11455]
* PHC1 (130579183): polyhomeotic-like protein 1 isoform X1 [K11456]
* PHC2 (130581832): polyhomeotic-like protein 2 isoform X1 [K11457]
* PHC3 (130575488): polyhomeotic-like protein 3 isoform X1 [K11458]
* SCML2 (130583773): sex comb on midleg-like protein 2 isoform X1 [K11465]
* SCMH1 (130583908): polycomb protein SCMH1 isoform X1 [K11461]
* SFMBT1 (130574653): scm-like with four MBT domains protein 1 [K26269]
* SFMBT2 (130579674): scm-like with four MBT domains protein 2 isoform X1 [K26269]
* UBE2D2 (130580296): ubiquitin-conjugating enzyme E2 D2 [K06689; EC 2.3.2.23]
* UBE2D3 (130584259): ubiquitin-conjugating enzyme E2 D3 isoform X1 [K06689; EC 2.3.2.23]
* UBE2D1 (130585241): ubiquitin-conjugating enzyme E2 D1 isoform X1 [K06689; EC 2.3.2.23]
* USP16 (130585478): ubiquitin carboxyl-terminal hydrolase 16 isoform X1 [K11844; EC 3.4.19.12]
* USP45 (130572403): ubiquitin carboxyl-terminal hydrolase 45 isoform X1 [K11844; EC 3.4.19.12]
* RYBP (130573745): RING1 and YY1-binding protein [K11469]
* YAF2 (130573602): YY1-associated factor 2 [K11468]
* PCGF1 (130575448): polycomb group RING finger protein 1 isoform X1 [K11487]
* KDM2B (130580367): lysine-specific demethylase 2B isoform X1 [K10276; EC 1.14.11.27]
* KDM2A (130580086): lysine-specific demethylase 2A isoform X1 [K10276; EC 1.14.11.27]
* BCOR (130580615): BCL-6 corepressor isoform X1 [K23215]
* BCORL1 (130578713): BCL-6 corepressor-like protein 1 [K26199]
* SKP1 (130576572): S-phase kinase-associated protein 1 [K03094]
* USP7 (130574199): ubiquitin carboxyl-terminal hydrolase 7 [K11838; EC 3.4.19.12]
* PCGF3 (130581155): polycomb group RING finger protein 3 isoform X1 [K11488]
* PCGF5 (130576350): polycomb group RING finger protein 5 isoform X1 [K11489]
* CSNK2B (130588028): casein kinase II subunit beta [K03115]
* AUTS2 (130580252): autism susceptibility gene 2 protein [K23214]
* FBRSL1 (130575295): fibrosin-1-like protein isoform X1 [K26254]
* DCAF7 (130582474): DDB1- and CUL4-associated factor 7 [K11805]
* TEX10 (130574863): testis-expressed protein 10 isoform X1 [K14827]
* CREBBP (130577217): CREB-binding protein isoform X1 [K04498; EC 2.3.1.48]
* EP300 (130587957): histone acetyltransferase p300 [K04498; EC 2.3.1.48]
* PCGF6 (130581477): polycomb group RING finger protein 6 [K11470]
* E2F6 (130576096): transcription factor E2F6 isoform X1 [K09390]
* TFDP1 (130572154): transcription factor Dp-1 isoform X1 [K04683]
* MGA (130573347): MAX gene-associated protein isoform X1 [K23399]
* 130581224: lethal(3)malignant brain tumor-like protein 1 isoform X1 [K24387]
* L3MBTL2 (130587977): lethal(3)malignant brain tumor-like protein 2 isoform X1 [K24387]
* L3MBTL3 (130572581): lethal(3)malignant brain tumor-like protein 3 isoform X1 [K24387]
* L3MBTL1 (130579692): lethal(3)malignant brain tumor-like protein 1 [K24387]
* CBX3 (130573202): chromobox protein homolog 3 isoform X1 [K11586]
* WDR5 (130576685): WD repeat-containing protein 5 [K14963]
* HDAC2 (130589062): histone deacetylase 2 [K06067; EC 3.5.1.98]
